Glycerolipid metabolism - Qipengyuania aurantiaca
KEGG pathway qar00561
Organism: Qipengyuania aurantiaca (Prokaryotes > Bacteria > Alphaproteobacteria > Qipengyuania)
Projected from a reference pathway through KEGG orthologs, so not all of it need apply to this organism.
Only part of this genome's gene assignments is listed here.
Class: Metabolism > Lipid metabolism

[Reactions]
* 1-Acyl-sn-glycerol 3-phosphate => Phosphatidate. Phosphatidate + CoA <=> 1-Acyl-sn-glycerol 3-phosphate + Acyl-CoA (R02241, EC 2.3.1.51). Catalysed by 1-acyl-sn-glycerol-3-phosphate acyltransferase: K3148_06155.
* 1,2-Diacyl-sn-glycerol => Triacylglycerol. Triacylglycerol + CoA <=> 1,2-Diacyl-sn-glycerol + Acyl-CoA (R02251, EC 2.3.1.20). Catalysed by wax synthase / diacylglycerol O-acyltransferase: K3148_09635.
* Glycerol => sn-Glycerol 3-phosphate. ATP + Glycerol <=> ADP + sn-Glycerol 3-phosphate (R00847, EC 2.7.1.30). Catalysed by glycerol kinase: glpK (K3148_02575).
* Acyl phosphate + sn-Glycerol 3-phosphate => 1-Acyl-sn-glycerol 3-phosphate. Acyl phosphate + sn-Glycerol 3-phosphate <=> 1-Acyl-sn-glycerol 3-phosphate + Orthophosphate (R12241, EC 2.3.1.275). Catalysed by acyl phosphate:glycerol-3-phosphate acyltransferase: plsY (K3148_00590).
* 1,2-Diacyl-sn-glycerol => 1,2-Diacyl-3-alpha-D-glucosyl-sn-glycerol. UDP-glucose + 1,2-Diacyl-sn-glycerol <=> UDP + 1,2-Diacyl-3-alpha-D-glucosyl-sn-glycerol (R10850, EC 2.4.1.337). Catalysed by 1,2-diacylglycerol 3-alpha-glucosyltransferase/glucuronosyltransferase: K3148_05155.
* D-Glyceraldehyde <=> D-Glycerate. D-Glyceraldehyde + NAD+ + H2O <=> D-Glycerate + NADH + H+ (R01752, EC 1.2.1.3). Catalysed by aldehyde dehydrogenase (NAD+): K3148_07675.
* Acyl-[acyl-carrier protein] => Acyl phosphate. Acyl-[acyl-carrier protein] + Orthophosphate <=> Acyl phosphate + Acyl-carrier protein (R12240, EC 2.3.1.274). Catalysed by phosphate acyltransferase: plsX (K3148_00910).
